# Photosynthesis > photophosphorylation > chlororespiration > NADH dehydrogenase-like (NDH) complex > assembly and maintenance > assembly factor (CRR42)

Organism: Miscanthus sinensis
Source: MapMan bin assignment (PLAZA 5.0)

Genes assigned to this bin (2):
- Misin02G362200
- Misin01G371700

Identifier: 1.1.8.1.6.9
Parent bin: Photosynthesis > photophosphorylation > chlororespiration > NADH dehydrogenase-like (NDH) complex > assembly and maintenance
